Thiamine diphosphate biosynthesis in Lentilactobacillus senioris DSM 24302 = JCM 17472

Class: Cofactor biosynthesis. Proteins placed by automatic annotation (unreviewed entries).

Sub-pathway: 4-methyl-5-(2-phosphoethyl)-thiazole from 5-(2-hydroxyethyl)-4-methylthiazole
Step 1 of 1: hydroxyethylthiazole kinase (EC 2.7.1.50). Genes: thiM (FC56_GL001465, A0A0R2D2X1)
  5-(2-hydroxyethyl)-4-methylthiazole + ATP = 4-methyl-5-(2-phosphooxyethyl)-thiazole + ADP + H(+) [RHEA:24212]

Sub-pathway: thiamine phosphate from 4-amino-2-methyl-5-diphosphomethylpyrimidine and 4-methyl-5-(2-phosphoethyl)-thiazole
Step 1 of 1: thiamine phosphate synthase (EC 2.5.1.3). Genes: thiE (FC56_GL001467, A0A0R2CRU1)
  2-[(2R,5Z)-2-carboxy-4-methylthiazol-5(2H)-ylidene]ethyl phosphate + 4-amino-2-methyl-5-(diphosphooxymethyl)pyrimidine + 2 H(+) = thiamine phosphate + CO2 + diphosphate [RHEA:47844]
  4-methyl-5-(2-phosphooxyethyl)-thiazole + 4-amino-2-methyl-5-(diphosphooxymethyl)pyrimidine + H(+) = thiamine phosphate + diphosphate [RHEA:22328]
  2-(2-carboxy-4-methylthiazol-5-yl)ethyl phosphate + 4-amino-2-methyl-5-(diphosphooxymethyl)pyrimidine + 2 H(+) = thiamine phosphate + CO2 + diphosphate [RHEA:47848]

Not placed at a step:
Member: tRNA uracil 4-sulfurtransferase (EC 2.8.1.4). Genes: thiI (FC56_GL000376, A0A0R2CZN7)
  [ThiI sulfur-carrier protein]-S-sulfanyl-L-cysteine + a uridine in tRNA + 2 reduced [2Fe-2S]-[ferredoxin] + ATP + H(+) = [ThiI sulfur-carrier protein]-L-cysteine + a 4-thiouridine in tRNA + 2 oxidized [2Fe-2S]-[ferredoxin] + AMP + diphosphate [RHEA:24176]
  [ThiS sulfur-carrier protein]-C-terminal Gly-Gly-AMP + S-sulfanyl-L-cysteinyl-[cysteine desulfurase] + AH2 = [ThiS sulfur-carrier protein]-C-terminal-Gly-aminoethanethioate + L-cysteinyl-[cysteine desulfurase] + A + AMP + 2 H(+) [RHEA:43340]
Member: aminopyrimidine aminohydrolase (EC 3.5.99.2). Genes: FC56_GL001409 (A0A0R2CSV6)
  4-amino-5-aminomethyl-2-methylpyrimidine + H2O = 4-amino-5-hydroxymethyl-2-methylpyrimidine + NH4(+) [RHEA:31799]
  thiamine + H2O = 5-(2-hydroxyethyl)-4-methylthiazole + 4-amino-5-hydroxymethyl-2-methylpyrimidine + H(+) [RHEA:17509]
